One subsystem of EMBL GEMs Erwinia toletana DAPP PG 735, a genome-scale metabolic model of Erwinia toletana DAPP PG 735: 133 reactions and 57 genes.
The model file names no subsystems; reactions are grouped by the subsystem or pathway that their identifiers have in BiGG, VMH, KEGG or MetaCyc, so a group may be only a fragment of its pathway.

- Acetoacetyl-ACP + H+ + NADPH <=> (3R)-3-Hydroxyacyl-[acyl-carrier protein] + NADP+ in the cytosol. 3-oxoacyl-[acyl-carrier-protein] reductase (n-C4:0) (EC 1.1.1.100), encoded by WP_017801877.1 or WP_017802101.1 or WP_017802906.1.
- (3R)-3-Hydroxyacyl-[acyl-carrier protein] => But-2-enoyl-[acyl-carrier protein] + H2O in the cytosol. 3-hydroxyacyl-[acyl-carrier-protein] dehydratase (n-C4:0) (EC 4.2.1.58), encoded by WP_017800351.1 or WP_017801808.1 or WP_017802498.1.
- But-2-enoyl-[acyl-carrier protein] + H+ + NADH => Butyryl-ACP (n-C4:0ACP) + NAD+ in the cytosol. Enoyl-[acyl-carrier-protein] reductase (NADH) (n-C4:0) (EC 2.3.1.-), encoded by WP_017799932.1.
- Butyryl-ACP (n-C4:0ACP) + H+ + Malonyl-[acyl-carrier protein] => 3-Oxohexanoyl-[acyl-carrier protein] + Acyl carrier protein + CO2 in the cytosol. 3-oxoacyl-[acyl-carrier-protein] synthase (n-C6:0) (EC 2.3.1.86), encoded by WP_017801814.1 or WP_017803383.1 or WP_026111796.1 or WP_026111805.1.
- 3-Oxohexanoyl-[acyl-carrier protein] + H+ + NADPH <=> (R)-3-Hydroxyhexanoyl-[acyl-carrier protein] + NADP+ in the cytosol. 3-oxoacyl-[acyl-carrier-protein] reductase (n-C6:0) (EC 2.3.1.86), encoded by WP_017801877.1 or WP_017802101.1 or WP_017802906.1.
- (R)-3-Hydroxyhexanoyl-[acyl-carrier protein] => H2O + Trans-Hex-2-enoyl-[acyl-carrier protein] in the cytosol. 3-hydroxyacyl-[acyl-carrier-protein] dehydratase (n-C6:0) (EC 4.2.1.59), encoded by WP_017800351.1 or WP_017801808.1 or WP_017802498.1.
- H+ + NADH + Trans-Hex-2-enoyl-[acyl-carrier protein] => Hexanoyl-ACP (n-C6:0ACP) + NAD+ in the cytosol. Enoyl-[acyl-carrier-protein] reductase (NADH) (n-C6:0) (EC 2.3.1.-), encoded by WP_017799932.1.
- H+ + Hexanoyl-ACP (n-C6:0ACP) + Malonyl-[acyl-carrier protein] => 3-Oxooctanoyl-[acyl-carrier protein] + Acyl carrier protein + CO2 in the cytosol. 3-oxoacyl-[acyl-carrier-protein] synthase (n-C8:0) (EC 2.3.1.86), encoded by WP_017801814.1 or WP_017803383.1 or WP_026111796.1 or WP_026111805.1.
- 3-Oxooctanoyl-[acyl-carrier protein] + H+ + NADPH <=> (R)-3-Hydroxyoctanoyl-[acyl-carrier protein] + NADP+ in the cytosol. 3-oxoacyl-[acyl-carrier-protein] reductase (n-C8:0) (EC 2.3.1.86), encoded by WP_017801877.1 or WP_017802101.1 or WP_017802906.1.
- (R)-3-Hydroxyoctanoyl-[acyl-carrier protein] => H2O + Trans-Oct-2-enoyl-[acyl-carrier protein] in the cytosol. 3-hydroxyacyl-[acyl-carrier-protein] dehydratase (n-C8:0) (EC 4.2.1.59), encoded by WP_017800351.1 or WP_017801808.1 or WP_017802498.1.
- H+ + NADH + Trans-Oct-2-enoyl-[acyl-carrier protein] => NAD+ + Octanoyl-ACP (n-C8:0ACP) in the cytosol. Enoyl-[acyl-carrier-protein] reductase (NADH) (n-C8:0) (EC 2.3.1.-), encoded by WP_017799932.1.
- H+ + Malonyl-[acyl-carrier protein] + Octanoyl-ACP (n-C8:0ACP) => 3-Oxodecanoyl-[acyl-carrier protein] + Acyl carrier protein + CO2 in the cytosol. 3-oxoacyl-[acyl-carrier-protein] synthase (n-C10:0) (EC 2.3.1.86), encoded by WP_017801814.1 or WP_017803383.1 or WP_026111796.1 or WP_026111805.1.
- 3-Oxodecanoyl-[acyl-carrier protein] + H+ + NADPH <=> (R)-3-Hydroxydecanoyl-[acyl-carrier protein] + NADP+ in the cytosol. 3-oxoacyl-[acyl-carrier-protein] reductase (n-C10:0) (EC 2.3.1.86), encoded by WP_017801877.1 or WP_017802101.1 or WP_017802906.1.
- (R)-3-Hydroxydecanoyl-[acyl-carrier protein] => H2O + Trans-Dec-2-enoyl-[acyl-carrier protein] in the cytosol. 3-hydroxyacyl-[acyl-carrier-protein] dehydratase (n-C10:0) (EC 4.2.1.59), encoded by WP_017800351.1 or WP_017801808.1 or WP_017802498.1.
- H+ + NADH + Trans-Dec-2-enoyl-[acyl-carrier protein] => Decanoyl-ACP (n-C10:0ACP) + NAD+ in the cytosol. Enoyl-[acyl-carrier-protein] reductase (NADH) (n-C10:0) (EC 2.3.1.-), encoded by WP_017799932.1.
- Decanoyl-ACP (n-C10:0ACP) + H+ + Malonyl-[acyl-carrier protein] => 3-Oxododecanoyl-[acyl-carrier protein] + Acyl carrier protein + CO2 in the cytosol. 3-oxoacyl-[acyl-carrier-protein] synthase (n-C12:0) (EC 2.3.1.86), encoded by WP_017801814.1 or WP_017803383.1 or WP_026111796.1 or WP_026111805.1.
- 3-Oxododecanoyl-[acyl-carrier protein] + H+ + NADPH <=> (R)-3-Hydroxydodecanoyl-[acyl-carrier protein] + NADP+ in the cytosol. 3-oxoacyl-[acyl-carrier-protein] reductase (n-C12:0) (EC 2.3.1.86), encoded by WP_017801877.1 or WP_017802101.1 or WP_017802906.1.
- (R)-3-Hydroxydodecanoyl-[acyl-carrier protein] => H2O + Trans-Dodec-2-enoyl-[acyl-carrier protein] in the cytosol. 3-hydroxyacyl-[acyl-carrier-protein] dehydratase (n-C12:0) (EC 4.2.1.59), encoded by WP_017800351.1 or WP_017801808.1 or WP_017802498.1.
- H+ + NADH + Trans-Dodec-2-enoyl-[acyl-carrier protein] => Dodecanoyl-ACP (n-C12:0ACP) + NAD+ in the cytosol. Enoyl-[acyl-carrier-protein] reductase (NADH) (n-C12:0) (EC 2.3.1.-), encoded by WP_017799932.1.
- Dodecanoyl-ACP (n-C12:0ACP) + H+ + Malonyl-[acyl-carrier protein] => 3-Oxotetradecanoyl-[acyl-carrier protein] + Acyl carrier protein + CO2 in the cytosol. 3-oxoacyl-[acyl-carrier-protein] synthase (n-C14:0) (EC 2.3.1.86), encoded by WP_017801814.1 or WP_017803383.1 or WP_026111796.1 or WP_026111805.1.
- 3-Oxotetradecanoyl-[acyl-carrier protein] + H+ + NADPH <=> (R)-3-Hydroxytetradecanoyl-[acyl-carrier protein] + NADP+ in the cytosol. 3-oxoacyl-[acyl-carrier-protein] reductase (n-C14:0) (EC 2.3.1.86), encoded by WP_017801877.1 or WP_017802101.1 or WP_017802906.1.
- (R)-3-Hydroxytetradecanoyl-[acyl-carrier protein] => H2O + Trans-Tetradec-2-enoyl-[acyl-carrier protein] in the cytosol. 3-hydroxyacyl-[acyl-carrier-protein] dehydratase (n-C14:0) (EC 4.2.1.59), encoded by WP_017800351.1 or WP_017801808.1 or WP_017802498.1.
- H+ + NADH + Trans-Tetradec-2-enoyl-[acyl-carrier protein] => Myristoyl-ACP (n-C14:0ACP) + NAD+ in the cytosol. Enoyl-[acyl-carrier-protein] reductase (NADH) (n-C14:0) (EC 2.3.1.-), encoded by WP_017799932.1.
- H+ + Malonyl-[acyl-carrier protein] + Myristoyl-ACP (n-C14:0ACP) => 3-Oxohexadecanoyl-[acyl-carrier protein] + Acyl carrier protein + CO2 in the cytosol. 3-oxoacyl-[acyl-carrier-protein] synthase (n-C16:0) (EC 2.3.1.86), encoded by WP_017801814.1 or WP_017803383.1 or WP_026111796.1 or WP_026111805.1.
- 3-Oxohexadecanoyl-[acyl-carrier protein] + H+ + NADPH <=> R-3-hydroxypalmitoyl-[acyl-carrier protein] + NADP+ in the cytosol. 3-oxoacyl-[acyl-carrier-protein] reductase (n-C16:0) (EC 2.3.1.86), encoded by WP_017801877.1 or WP_017802101.1 or WP_017802906.1.
- R-3-hydroxypalmitoyl-[acyl-carrier protein] => H2O + Trans-Hexadec-2-enoyl-[acyl-carrier protein] in the cytosol. 3-hydroxyacyl-[acyl-carrier-protein] dehydratase (n-C16:0) (EC 4.2.1.59), encoded by WP_017800351.1 or WP_017801808.1 or WP_017802498.1.
- H+ + NADH + Trans-Hexadec-2-enoyl-[acyl-carrier protein] => NAD+ + Palmitoyl-ACP (n-C16:0ACP) in the cytosol. Enoyl-[acyl-carrier-protein] reductase (NADH) (n-C16:0) (EC 1.3.1.9), encoded by WP_017799932.1.
- H+ + Malonyl-[acyl-carrier protein] + Palmitoyl-ACP (n-C16:0ACP) => 3-Oxooctadecanoyl-[acyl-carrier protein] + Acyl carrier protein + CO2 in the cytosol. 3-oxoacyl-[acyl-carrier-protein] synthase (n-C18:0) (EC 2.3.1.41), encoded by WP_017801814.1 or WP_017803383.1 or WP_026111796.1 or WP_026111805.1.
- 3-Oxooctadecanoyl-[acyl-carrier protein] + H+ + NADPH <=> (R)-3-Hydroxyoctadecanoyl-[acyl-carrier protein] + NADP+ in the cytosol. 3-oxoacyl-[acyl-carrier-protein] reductase (n-C18:0) (EC 1.1.1.100), encoded by WP_017801877.1 or WP_017802101.1 or WP_017802906.1.
- (R)-3-Hydroxyoctadecanoyl-[acyl-carrier protein] => H2O + Trans-octadec-2-enoyl-[acyl-carrier protein] in the cytosol. 3-hydroxyacyl-[acyl-carrier-protein] dehydratase (n-C18:0) (EC 4.2.1.61), encoded by WP_017800351.1 or WP_017801808.1 or WP_017802498.1.
- H+ + NADH + Trans-octadec-2-enoyl-[acyl-carrier protein] => NAD+ + Octadecanoyl-ACP (n-C18:0ACP) in the cytosol. Enoyl-[acyl-carrier-protein] reductase (NADH) (n-C18:0) (EC 1.3.1.9), encoded by WP_017799932.1.
- H+ + NADPH + Trans-octadec-2-enoyl-[acyl-carrier protein] => NADP+ + Octadecanoyl-ACP (n-C18:0ACP) in the cytosol. Enoyl-[acyl-carrier-protein] reductase (NADPH) (n-C18:0) (EC 1.3.1.10), encoded by WP_017799932.1.
- Acyl carrier protein + ATP + Tetradecanoate (n-C14:0) => AMP + Myristoyl-ACP (n-C14:0ACP) + Diphosphate in the cytosol. Acyl-[acyl-carrier-protein] synthetase (n-C14:0) (EC 6.2.1.20), encoded by WP_017803563.1 or (WP_013201680.1 and WP_017803563.1).
- H2O + Myristoyl-ACP (n-C14:0ACP) => Acyl carrier protein + H+ + Tetradecanoate (n-C14:0) in the cytosol. Fatty-acyl-ACP hydrolase (EC 3.1.2.14), encoded by WP_017800906.1.
- Acyl carrier protein + ATP + Tetradecenoate (n-C14:1) => AMP + Diphosphate + Cis-tetradec-7-enoyl-[acyl-carrier protein] (n-C14:1) in the cytosol. Acyl-[acyl-carrier-protein] synthetase  (n-C14:1) (EC 6.2.1.20), encoded by WP_017803563.1 or (WP_013201680.1 and WP_017803563.1).
- H+ + Malonyl-[acyl-carrier protein] + Cis-tetradec-7-enoyl-[acyl-carrier protein] (n-C14:1) => 3-oxo-cis-palm-9-eoyl-[acyl-carrier protein] + Acyl carrier protein + CO2 in the cytosol. 3-oxoacyl-[acyl-carrier-protein] synthase (n-C16:1) (EC 2.3.1.41), encoded by WP_017801814.1 or WP_017803383.1 or WP_026111796.1.
- 3-oxo-cis-palm-9-eoyl-[acyl-carrier protein] + H+ + NADPH => (R)-3-hydroxy-cis-palm-9-eoyl-[acyl-carrier protein] + NADP+ in the cytosol. 3-oxoacyl-[acyl-carrier-protein] reductase (n-C16:1) (EC 1.1.1.100), encoded by WP_017801877.1 or WP_017802101.1 or WP_017802906.1.
- (R)-3-hydroxy-cis-palm-9-eoyl-[acyl-carrier protein] => H2O + Trans-3-cis-9-palmitoleoyl-[acyl-carrier protein] in the cytosol. 3-hydroxyacyl-[acyl-carrier-protein] dehydratase (n-C16:1) (EC 4.2.1.61), encoded by WP_017800351.1 or WP_017801808.1 or WP_017802498.1.
- H+ + NADH + Trans-3-cis-9-palmitoleoyl-[acyl-carrier protein] => Cis-hexadec-9-enoyl-[acyl-carrier protein] (n-C16:1) + NAD+ in the cytosol. Enoyl-[acyl-carrier-protein] reductase (NADH) (n-C16:1) (EC 1.3.1.9), encoded by WP_017799932.1.
- H+ + Cis-hexadec-9-enoyl-[acyl-carrier protein] (n-C16:1) + Malonyl-[acyl-carrier protein] => 3-oxo-cis-vacc-11-enoyl-[acyl-carrier protein] + Acyl carrier protein + CO2 in the cytosol. 3-oxoacyl-[acyl-carrier-protein] synthase (n-C18:1) (EC 2.3.1.179), encoded by WP_017801814.1 or WP_026111796.1 or WP_026111805.1.
- 3-oxo-cis-vacc-11-enoyl-[acyl-carrier protein] + H+ + NADPH => (R)-3-hydroxy-cis-vacc-11-enoyl-[acyl-carrier protein] + NADP+ in the cytosol. 3-oxoacyl-[acyl-carrier-protein] reductase (n-C18:1) (EC 1.1.1.100), encoded by WP_017801877.1 or WP_017802101.1 or WP_017802906.1.
- (R)-3-hydroxy-cis-vacc-11-enoyl-[acyl-carrier protein] => H2O + Trans-3-cis-11-vacceoyl-[acyl-carrier protein] in the cytosol. 3-hydroxyacyl-[acyl-carrier-protein] dehydratase (n-C18:1) (EC 4.2.1.61), encoded by WP_017800351.1 or WP_017801808.1 or WP_017802498.1.
- H+ + NADH + Trans-3-cis-11-vacceoyl-[acyl-carrier protein] => NAD+ + Cis-octadec-11-enoyl-[acyl-carrier protein] (n-C18:1) in the cytosol. Enoyl-[acyl-carrier-protein] reductase (NADH) (n-C18:1) (EC 1.3.1.9), encoded by WP_017799932.1.
- H+ + NADPH + Trans-3-cis-11-vacceoyl-[acyl-carrier protein] => NADP+ + Cis-octadec-11-enoyl-[acyl-carrier protein] (n-C18:1) in the cytosol. Enoyl-[acyl-carrier-protein] reductase (NADPH) (n-C18:1) (EC 1.3.1.10), encoded by WP_017799932.1.
- Acyl carrier protein + ATP + Hexadecanoate (n-C16:0) => AMP + Palmitoyl-ACP (n-C16:0ACP) + Diphosphate in the cytosol. Acyl-[acyl-carrier-protein] synthetase  (n-C16:0) (EC 6.2.1.20), encoded by WP_017803563.1 or (WP_013201680.1 and WP_017803563.1).
- H2O + Palmitoyl-ACP (n-C16:0ACP) => Acyl carrier protein + H+ + Hexadecanoate (n-C16:0) in the cytosol. Fatty-acyl-ACP hydrolase (EC 3.1.2.14), encoded by WP_017800906.1.
- Acyl carrier protein + ATP + Hexadecenoate (n-C16:1) => AMP + Cis-hexadec-9-enoyl-[acyl-carrier protein] (n-C16:1) + Diphosphate in the cytosol. Acyl-[acyl-carrier-protein] synthetase  (n-C16:1), encoded by WP_017803563.1 or (WP_013201680.1 and WP_017803563.1).
- H2O + Cis-hexadec-9-enoyl-[acyl-carrier protein] (n-C16:1) => Acyl carrier protein + H+ + Hexadecenoate (n-C16:1) in the cytosol. Fatty-acyl-ACP hydrolase (EC 3.1.2.14), encoded by WP_017800906.1.
- Acyl carrier protein + ATP + Octadecenoate (n-C18:1) => AMP + Cis-octadec-11-enoyl-[acyl-carrier protein] (n-C18:1) + Diphosphate in the cytosol. Acyl-[acyl-carrier-protein] synthetase  (n-C18:1), encoded by WP_017803563.1 or (WP_013201680.1 and WP_017803563.1).
- Acyl carrier protein + ATP + Octadecanoate (n-C18:0) => AMP + Octadecanoyl-ACP (n-C18:0ACP) + Diphosphate in the cytosol. Acyl-[acyl-carrier-protein] synthetase  (n-C18:0) (EC 6.2.1.20), encoded by WP_013201680.1 and WP_017803563.1.
- Acyl carrier protein + ATP + Dodecanoate (n-C12:0) => AMP + Dodecanoyl-ACP (n-C12:0ACP) + Diphosphate in the cytosol. Acyl-[acyl-carrier-protein] synthetase  (n-C12:0) (EC 6.2.1.), encoded by WP_013201680.1 and WP_017803563.1.
- Dodecanoyl-ACP (n-C12:0ACP) + H2O => Acyl carrier protein + Dodecanoate (n-C12:0) + H+ in the cytosol. Fatty-acyl-ACP hydrolase (EC 3.1.2.21), encoded by WP_017800906.1.
- Acyl carrier protein + ATP + Decanoate (n-C10:0) => AMP + Decanoyl-ACP (n-C10:0ACP) + Diphosphate in the cytosol. Acyl-[acyl-carrier-protein] synthetase  (n-C10:0) (EC 6.2.1.20), encoded by WP_013201680.1 and WP_017803563.1.
- Decanoyl-ACP (n-C10:0ACP) + H2O => Acyl carrier protein + Decanoate (n-C10:0) + H+ in the cytosol. Fatty-acyl-ACP hydrolase (EC 3.1.2.21), encoded by WP_017800906.1.
- Acyl carrier protein + ATP + Octanoate (n-C8:0) => AMP + Octanoyl-ACP (n-C8:0ACP) + Diphosphate in the cytosol. Acyl-[acyl-carrier-protein] synthetase  (n-C8:0) (EC 6.2.1.), encoded by WP_013201680.1 and WP_017803563.1.
- H2O + Octanoyl-ACP (n-C8:0ACP) => Acyl carrier protein + H+ + Octanoate (n-C8:0) in the cytosol. Fatty-acyl-ACP hydrolase (EC 3.1.2.21), encoded by WP_017800906.1.
- H+ + NADPH + Trans-3-cis-9-palmitoleoyl-[acyl-carrier protein] => Cis-hexadec-9-enoyl-[acyl-carrier protein] (n-C16:1) + NADP+ in the cytosol. Enoyl-[acyl-carrier-protein] reductase (NADPH) (n-C16:1) (EC 1.3.1.10), encoded by WP_017799932.1.
- H2O + Cis-tetradec-7-enoyl-[acyl-carrier protein] (n-C14:1) => Acyl carrier protein + H+ + Tetradecenoate (n-C14:1) in the cytosol. Fatty-acyl-ACP hydrolase (EC 3.1.2.14), encoded by WP_017800906.1.
- H+ + NADPH + Trans-Hexadec-2-enoyl-[acyl-carrier protein] => NADP+ + Palmitoyl-ACP (n-C16:0ACP) in the cytosol. Enoyl-[acyl-carrier-protein] reductase (NADPH) (n-C16:0) (EC 1.3.1.10), encoded by WP_017799932.1.
- H+ + NADPH + Trans-Tetradec-2-enoyl-[acyl-carrier protein] => Myristoyl-ACP (n-C14:0ACP) + NADP+ in the cytosol. Enoyl-[acyl-carrier-protein] reductase (NADPH) (n-C14:0) (EC 2.3.1.86), encoded by WP_017799932.1.
- H+ + NADPH + Trans-Dodec-2-enoyl-[acyl-carrier protein] => Dodecanoyl-ACP (n-C12:0ACP) + NADP+ in the cytosol. Enoyl-[acyl-carrier-protein] reductase (NADPH) (n-C12:0) (EC 2.3.1.86), encoded by WP_017799932.1.
- H+ + NADPH + Trans-Dec-2-enoyl-[acyl-carrier protein] => Decanoyl-ACP (n-C10:0ACP) + NADP+ in the cytosol. Enoyl-[acyl-carrier-protein] reductase (NADPH) (n-C10:0) (EC 2.3.1.86), encoded by WP_017799932.1.
- Trans-Dec-2-enoyl-[acyl-carrier protein] <=> Cis-dec-3-enoyl-[acyl-carrier protein] (n-C10:1) in the cytosol. Trans-2-decenoyl-ACP isomerase, encoded by WP_017801808.1 or WP_017802498.1.
- Cis-dec-3-enoyl-[acyl-carrier protein] (n-C10:1) + H+ + Malonyl-[acyl-carrier protein] => 3-oxo-cis-dodec-5-enoyl-[acyl-carrier protein] + Acyl carrier protein + CO2 in the cytosol. 3-oxoacyl-[acyl-carrier-protein] synthase (n-C12:1) (EC 2.3.1.41), encoded by WP_017801814.1 or WP_017803383.1 or WP_026111796.1.
- 3-oxo-cis-dodec-5-enoyl-[acyl-carrier protein] + H+ + NADPH => (R)-3-hydroxy-cis-dodec-5-enoyl-[acyl-carrier protein] + NADP+ in the cytosol. 3-oxoacyl-[acyl-carrier-protein] reductase (n-C12:1) (EC 1.1.1.100), encoded by WP_017801877.1 or WP_017802101.1 or WP_017802906.1.
- (R)-3-hydroxy-cis-dodec-5-enoyl-[acyl-carrier protein] => H2O + Trans-3-cis-5-dodecenoyl-[acyl-carrier protein] in the cytosol. 3-hydroxyacyl-[acyl-carrier-protein] dehydratase (n-C12:1) (EC 4.2.1.61), encoded by WP_017800351.1 or WP_017801808.1 or WP_017802498.1.
- H+ + NADH + Trans-3-cis-5-dodecenoyl-[acyl-carrier protein] => Cis-dodec-5-enoyl-[acyl-carrier protein] (n-C12:1) + NAD+ in the cytosol. Enoyl-[acyl-carrier-protein] reductase (NADH) (n-C12:1) (EC 1.3.1.9), encoded by WP_017799932.1.
- Cis-dodec-5-enoyl-[acyl-carrier protein] (n-C12:1) + H+ + Malonyl-[acyl-carrier protein] => 3-oxo-cis-myristol-7-eoyl-[acyl-carrier protein] + Acyl carrier protein + CO2 in the cytosol. 3-oxoacyl-[acyl-carrier-protein] synthase (n-C14:1) (EC 2.3.1.41), encoded by WP_017801814.1 or WP_017803383.1 or WP_026111796.1.
- 3-oxo-cis-myristol-7-eoyl-[acyl-carrier protein] + H+ + NADPH => (R)-3-hydroxy-cis-myristol-7-eoyl-[acyl-carrier protein] + NADP+ in the cytosol. 3-oxoacyl-[acyl-carrier-protein] reductase (n-C14:1) (EC 1.1.1.100), encoded by WP_017801877.1 or WP_017802101.1 or WP_017802906.1.
- (R)-3-hydroxy-cis-myristol-7-eoyl-[acyl-carrier protein] => H2O + Trans-3-cis-7-myristoleoyl-[acyl-carrier protein] in the cytosol. 3-hydroxyacyl-[acyl-carrier-protein] dehydratase (n-C14:1) (EC 4.2.1.61), encoded by WP_017800351.1 or WP_017801808.1 or WP_017802498.1.
- H+ + NADH + Trans-3-cis-7-myristoleoyl-[acyl-carrier protein] => NAD+ + Cis-tetradec-7-enoyl-[acyl-carrier protein] (n-C14:1) in the cytosol. Enoyl-[acyl-carrier-protein] reductase (NADH) (n-C14:1) (EC 1.3.1.9), encoded by WP_017799932.1.
- H+ + NADPH + Trans-3-cis-7-myristoleoyl-[acyl-carrier protein] => NADP+ + Cis-tetradec-7-enoyl-[acyl-carrier protein] (n-C14:1) in the cytosol. Enoyl-[acyl-carrier-protein] reductase (NADPH) (n-C14:1) (EC 1.3.1.10), encoded by WP_017799932.1.
- H+ + NADPH + Trans-3-cis-5-dodecenoyl-[acyl-carrier protein] => Cis-dodec-5-enoyl-[acyl-carrier protein] (n-C12:1) + NADP+ in the cytosol. Enoyl-[acyl-carrier-protein] reductase (NADPH) (n-C12:1) (EC 1.3.1.10), encoded by WP_017799932.1.
- H+ + NADPH + Trans-Oct-2-enoyl-[acyl-carrier protein] => NADP+ + Octanoyl-ACP (n-C8:0ACP) in the cytosol. Enoyl-[acyl-carrier-protein] reductase (NADPH) (n-C8:0) (EC 2.3.1.86), encoded by WP_017799932.1.
- H+ + NADPH + Trans-Hex-2-enoyl-[acyl-carrier protein] => Hexanoyl-ACP (n-C6:0ACP) + NADP+ in the cytosol. Enoyl-[acyl-carrier-protein] reductase (NADPH) (n-C6:0) (EC 2.3.1.86), encoded by WP_017799932.1.
- But-2-enoyl-[acyl-carrier protein] + H+ + NADPH => Butyryl-ACP (n-C4:0ACP) + NADP+ in the cytosol. Enoyl-[acyl-carrier-protein] reductase (NADPH) (n-C4:0) (EC 2.3.1.86), encoded by WP_017799932.1.
- 2 D-Alanine + ATP <=> ADP + D-Alanyl-D-alanine + H+ + Phosphate in the cytosol. D-alanine-D-alanine ligase (reversible) (EC 6.3.2.4), encoded by WP_017800464.1 or WP_026111491.1.
- D-Alanyl-D-alanine + ATP + UDP-N-acetylmuramoyl-L-alanyl-D-gamma-glutamyl-meso-2,6-diaminopimelate => ADP + H+ + Phosphate + UDP-N-acetylmuramoyl-L-alanyl-D-glutamyl-meso-2,6-diaminopimeloyl-D-alanyl-D-alanine in the cytosol. UDP-N-acetylmuramoyl-L-alanyl-D-glutamyl-meso-2,6-diaminopimeloyl-D-alanyl-D-alanine synthetase (EC 6.3.2.10), encoded by WP_017800470.1.
- Undecaprenyl phosphate + UDP-N-acetylmuramoyl-L-alanyl-D-glutamyl-meso-2,6-diaminopimeloyl-D-alanyl-D-alanine => Undecaprenyl-diphospho-N-acetylmuramoyl-L-alanyl-D-glutamyl-meso-2,6-diaminopimeloyl-D-alanyl-D-alanine + UMP in the cytosol. Phospho-N-acetylmuramoyl-pentapeptide-transferase (meso-2,6-diaminopimelate) (EC 2.7.8.13), encoded by WP_017800469.1.
- UDP-N-acetyl-D-glucosamine + Undecaprenyl-diphospho-N-acetylmuramoyl-L-alanyl-D-glutamyl-meso-2,6-diaminopimeloyl-D-alanyl-D-alanine => H+ + Undecaprenyl-diphospho-N-acetylmuramoyl-(N-acetylglucosamine)-L-ala-D-glu-meso-2,6-diaminopimeloyl-D-ala-D-ala + UDP in the cytosol. UDP-N-acetylglucosamine-N-acetylmuramyl-(pentapeptide)pyrophosphoryl-undecaprenol N-acetylglucosamine transferase (EC 2.4.1.227), encoded by WP_017800466.1.
- ATP [cytosol] + CoA [cytosol] + Decanoate (n-C10:0) [periplasm] + H+ [periplasm] => AMP [cytosol] + Decanoyl-CoA (n-C10:0CoA) [cytosol] + H+ [cytosol] + Diphosphate [cytosol]. Fatty-acid-CoA ligase (decanoate transport via vectoral Co-A coupling), encoded by WP_026111527.1.
- Decanoyl-CoA (n-C10:0CoA) + H2O => CoA + Decanoate (n-C10:0) + H+ in the cytosol. Fatty-acid-CoA thioesterase (decanoate) (EC 3.1.2.2), encoded by WP_017800953.1.
- ATP [cytosol] + CoA [cytosol] + Dodecanoate (n-C12:0) [periplasm] + H+ [periplasm] => AMP [cytosol] + Dodecanoyl-CoA (n-C12:0CoA) [cytosol] + H+ [cytosol] + Diphosphate [cytosol]. Fatty-acid-CoA ligase (dodecanoate transport via vectoral Co-A coupling), encoded by WP_026111527.1.
- Dodecanoyl-CoA (n-C12:0CoA) + H2O => CoA + Dodecanoate (n-C12:0) + H+ in the cytosol. Fatty-acid-CoA thioesterase (dodecanoate) (EC 3.1.2.2), encoded by WP_017800953.1.
- ATP [cytosol] + CoA [cytosol] + H+ [periplasm] + Tetradecanoate (n-C14:0) [periplasm] => AMP [cytosol] + H+ [cytosol] + Diphosphate [cytosol] + Tetradecanoyl-CoA (n-C14:0CoA) [cytosol]. Fatty-acid-CoA ligase (tetradecanoate transport via vectoral Co-A coupling), encoded by WP_026111527.1.
- H2O + Tetradecanoyl-CoA (n-C14:0CoA) => CoA + H+ + Tetradecanoate (n-C14:0) in the cytosol. Fatty-acid-CoA thioesterase (tetradecanoate) (EC 3.1.2.2), encoded by WP_017799872.1 or WP_017800953.1.
- ATP [cytosol] + CoA [cytosol] + H+ [periplasm] + Tetradecenoate (n-C14:1) [periplasm] => AMP [cytosol] + H+ [cytosol] + Diphosphate [cytosol] + Tetradecenoyl-CoA (n-C14:1CoA) [cytosol]. Fatty-acid-CoA ligase (tetradecenoate transport via vectoral Co-A coupling), encoded by WP_026111527.1.
- H2O + Tetradecenoyl-CoA (n-C14:1CoA) => CoA + H+ + Tetradecenoate (n-C14:1) in the cytosol. Fatty-acid-CoA thioesterase (tetradecenoate), encoded by WP_017800953.1.
- ATP [cytosol] + CoA [cytosol] + H+ [periplasm] + Hexadecanoate (n-C16:0) [periplasm] => AMP [cytosol] + H+ [cytosol] + Palmitoyl-CoA (n-C16:0CoA) [cytosol] + Diphosphate [cytosol]. Fatty-acid-CoA ligase (hexadecanoate transport via vectoral Co-A coupling), encoded by WP_026111527.1.
- H2O + Palmitoyl-CoA (n-C16:0CoA) => CoA + H+ + Hexadecanoate (n-C16:0) in the cytosol. Fatty-acid-CoA thioesterase (hexadecanoate) (EC 3.1.2.22), encoded by WP_017799872.1 or WP_017800953.1.
- ATP [cytosol] + CoA [cytosol] + H+ [periplasm] + Hexadecenoate (n-C16:1) [periplasm] => AMP [cytosol] + H+ [cytosol] + Hexadecenoyl-CoA (n-C16:1CoA) [cytosol] + Diphosphate [cytosol]. Fatty-acid-CoA ligase (hexadecenoate transport via vectoral Co-A coupling), encoded by WP_026111527.1.
- H2O + Hexadecenoyl-CoA (n-C16:1CoA) => CoA + H+ + Hexadecenoate (n-C16:1) in the cytosol. Fatty-acid-CoA thioesterase (hexadecenoate), encoded by WP_017799872.1 or WP_017800953.1.
- ATP [cytosol] + CoA [cytosol] + H+ [periplasm] + Octadecanoate (n-C18:0) [periplasm] => AMP [cytosol] + H+ [cytosol] + Diphosphate [cytosol] + Stearoyl-CoA (n-C18:0CoA) [cytosol]. Fatty-acid-CoA ligase (octadecanoate transport via vectoral Co-A coupling), encoded by WP_026111527.1.
- H2O + Stearoyl-CoA (n-C18:0CoA) => CoA + H+ + Octadecanoate (n-C18:0) in the cytosol. Fatty-acid-CoA thioesterase (octadecanoate) (EC 3.1.2.2), encoded by WP_017800953.1.
- ATP [cytosol] + CoA [cytosol] + H+ [periplasm] + Octadecenoate (n-C18:1) [periplasm] => AMP [cytosol] + H+ [cytosol] + Octadecenoyl-CoA (n-C18:1CoA) [cytosol] + Diphosphate [cytosol]. Fatty-acid-CoA ligase (octadecenoate transport via vectoral Co-A coupling), encoded by WP_026111527.1.
- H2O + Octadecenoyl-CoA (n-C18:1CoA) => CoA + H+ + Octadecenoate (n-C18:1) in the cytosol. Fatty-acid-CoA thioesterase (octadecenoate), encoded by WP_017800953.1.
- ATP [cytosol] + CoA [cytosol] + H+ [periplasm] + Hexanoate (n-C6:0) [periplasm] => AMP [cytosol] + H+ [cytosol] + Hexanoyl-CoA (n-C6:0CoA) [cytosol] + Diphosphate [cytosol]. Fatty-acid-CoA ligase (hexanoate transport via vectoral Co-A coupling), encoded by WP_026111527.1.
- H2O + Hexanoyl-CoA (n-C6:0CoA) => CoA + H+ + Hexanoate (n-C6:0) in the cytosol. Fatty-acid-CoA thioesterase (hexanoate), encoded by WP_017800953.1.
- ATP [cytosol] + CoA [cytosol] + H+ [periplasm] + Octanoate (n-C8:0) [periplasm] => AMP [cytosol] + H+ [cytosol] + Octanoyl-CoA (n-C8:0CoA) [cytosol] + Diphosphate [cytosol]. Fatty-acid-CoA ligase (octanoate transport via vectoral Co-A coupling), encoded by WP_026111527.1.
- H2O + Octanoyl-CoA (n-C8:0CoA) => CoA + H+ + Octanoate (n-C8:0) in the cytosol. Fatty-acid-CoA thioesterase (octanoate), encoded by WP_017800953.1.
- Acetyl-CoA + D-Glucosamine 1-phosphate => N-Acetyl-D-glucosamine 1-phosphate + CoA + H+ in the cytosol. Glucosamine-1-phosphate N-acetyltransferase (EC 2.3.1.157), encoded by WP_026111600.1.
- N-Acetyl-D-glucosamine 1-phosphate + H+ + UTP => Diphosphate + UDP-N-acetyl-D-glucosamine in the cytosol. UDP-N-acetylglucosamine diphosphorylase (EC 2.7.7.23), encoded by WP_026111600.1.
- UDP-N-acetyl-D-glucosamine + Undecaprenyl phosphate => UMP + Undecaprenyl diphospho N-acetyl-glucosamine in the cytosol. UDP-N-acetylglucosamine:undecaprenylphosphate N-acetylglucosamine -1-phosphate transferase, encoded by WP_040462385.1.
- UDP-N-acetyl-D-mannosaminouronate + Undecaprenyl diphospho N-acetyl-glucosamine => H+ + UDP + Undecaprenyl-diphospho-N-acetylglucosamine-N-acetylmannosaminuronate in the cytosol. UDP-N-acetyl-D-mannosaminuronic acid transferase (EC 2.4.1.180), encoded by WP_017800650.1.
- DTDP-4-acetamido-4,6-dideoxy-D-galactose + Undecaprenyl-diphospho-N-acetylglucosamine-N-acetylmannosaminuronate => DTDP + H+ + Undecaprenyl-diphospho N-acetylglucosamine-N-acetylmannosaminuronate-N-acetamido-4,6-dideoxy-D-galactose in the cytosol. DTDP-N-4-acetamido-4,6-dideoxy-D-galactose transferase (EC 2.4.1.325), encoded by WP_017800649.1 or WP_026111638.1.
- UDP-N-acetyl-D-glucosamine <=> UDP-N-acetyl-D-mannosamine in the cytosol. UDP-N-acetylglucosamine 2-epimerase (EC 5.1.3.14), encoded by WP_026111637.1.
- H2O + 2 NAD+ + UDP-N-acetyl-D-mannosamine => 3 H+ + 2 NADH + UDP-N-acetyl-D-mannosaminouronate in the cytosol. UDP-N-acetyl-D-mannosamine oxidoreductase (EC 1.1.1.336), encoded by WP_017800644.1.
- Phosphoenolpyruvate + UDP-N-acetyl-D-glucosamine => Phosphate + UDP-N-acetyl-3-O-(1-carboxyvinyl)-D-glucosamine in the cytosol. UDP-N-acetylglucosamine 1-carboxyvinyltransferase (EC 2.5.1.7), encoded by WP_017801451.1.
- H+ + NADPH + UDP-N-acetyl-3-O-(1-carboxyvinyl)-D-glucosamine => NADP+ + UDP-N-acetylmuramate in the cytosol. UDP-N-acetylenolpyruvoylglucosamine reductase (EC 1.3.1.98), encoded by WP_017803064.1.
- L-Alanine + ATP + UDP-N-acetylmuramate => ADP + H+ + Phosphate + UDP-N-acetylmuramoyl-L-alanine in the cytosol. UDP-N-acetylmuramoyl-L-alanine synthetase (EC 6.3.2.8), encoded by WP_017800465.1.
- ATP + D-Glutamate + UDP-N-acetylmuramoyl-L-alanine => ADP + H+ + Phosphate + UDP-N-acetylmuramoyl-L-alanyl-D-glutamate in the cytosol. UDP-N-acetylmuramoyl-L-alanyl-D-glutamate synthetase (EC 6.3.2.9), encoded by WP_017800468.1.
- Meso-2,6-Diaminoheptanedioate + ATP + UDP-N-acetylmuramoyl-L-alanyl-D-glutamate => ADP + H+ + Phosphate + UDP-N-acetylmuramoyl-L-alanyl-D-gamma-glutamyl-meso-2,6-diaminopimelate in the cytosol. UDP-N-acetylmuramoyl-L-alanyl-D-glutamyl-meso-2,6-diaminopimelate synthetase (EC 6.3.2.13), encoded by WP_026111618.1.
- DTTP + D-Glucose 1-phosphate + H+ => DTDPglucose + Diphosphate in the cytosol. Glucose-1-phosphate thymidylyltransferase (EC 2.7.7.24), encoded by WP_017800229.1.
- DTDPglucose => DTDP-4-dehydro-6-deoxy-D-glucose + H2O in the cytosol. DTDPglucose 4,6-dehydratase (EC 4.2.1.46), encoded by WP_026111592.1.
- DTDP-4-dehydro-6-deoxy-D-glucose + L-Glutamate => 2-Oxoglutarate + DTDP-4-amino-4,6-dideoxy-D-galactose in the cytosol. DTDP-4-amino-4,6-dideoxy-D-glucose transaminase (EC 2.6.1.59), encoded by WP_017800646.1.
- Acetyl-CoA + DTDP-4-amino-4,6-dideoxy-D-galactose => CoA + DTDP-4-acetamido-4,6-dideoxy-D-galactose + H+ in the cytosol. DTDP-4-amino-4,6-dideoxy-D-glucose acetyltransferase (EC 2.3.1.210), encoded by WP_017800645.1.
- DTDP-4-dehydro-6-deoxy-D-glucose => DTDP-4-dehydro-6-deoxy-L-mannose in the cytosol. DTDP-4-dehydrorhamnose 3,5-epimerase (EC 5.1.3.13), encoded by WP_017800228.1.
- DTDP-4-dehydro-6-deoxy-L-mannose + H+ + NADPH => DTDP-L-rhamnose + NADP+ in the cytosol. DTDP-4-dehydrorhamnose reductase (EC 1.1.1.133), encoded by WP_017800230.1.
- D-Glucose 1-phosphate + H+ + UTP => Diphosphate + UDPglucose in the cytosol. UTP-glucose-1-phosphate uridylyltransferase (irreversible) (EC 2.7.7.9), encoded by WP_017800233.1 or WP_026111536.1.
- H2O + 2 NAD+ + UDPglucose => 3 H+ + 2 NADH + UDP-D-glucuronate in the cytosol. UDPglucose 6-dehydrogenase (EC 1.1.1.22), encoded by WP_017799854.1.
- D-Fructose 6-phosphate + L-Glutamine => D-Glucosamine 6-phosphate + L-Glutamate in the cytosol. Glutamine-fructose-6-phosphate transaminase (EC 2.6.1.16), encoded by WP_017800295.1.
- D-Glucosamine 1-phosphate <=> D-Glucosamine 6-phosphate in the cytosol. Phosphoglucosamine mutase (EC 5.4.2.10), encoded by WP_017801431.1.
- D-Glutamate <=> L-Glutamate in the cytosol. Glutamate racemase (EC 5.1.1.3), encoded by WP_026111644.1.
- H2O + 1D-myo-Inositol 1-phosphate => Myo-Inositol + Phosphate in the cytosol. Myo-inositol 1-phosphatase (EC 3.1.3.25), encoded by WP_017800137.1 or WP_017800904.1 or WP_017803168.1.
- H2O + 0.02 Phosphatidylglycerol (Ecoli) => H+ + 0.36 Hexadecanoate (n-C16:0) + 0.07 Hexadecenoate (n-C16:1) + 0.5 Octadecenoate (n-C18:1) + 0.02 Tetradecanoate (n-C14:0) + 0.05 Tetradecenoate (n-C14:1) + 0.02 Acyl-glycerophosphoglycerol (E.coli) in the cytosol. Phospholipase A (phosphatidylglycerol), encoded by WP_017800665.1.
- H2O + 0.02 Acyl-glycerophosphoglycerol (E.coli) => Glycerophosphoglycerol + H+ + 0.36 Hexadecanoate (n-C16:0) + 0.07 Hexadecenoate (n-C16:1) + 0.5 Octadecenoate (n-C18:1) + 0.02 Tetradecanoate (n-C14:0) + 0.05 Tetradecenoate (n-C14:1) in the cytosol. Lysophospholipase L (acyl-glycerophosphoglycerol), encoded by WP_017800670.1.
- H2O + 0.02 Phosphatidylethanolamine (ecoli) => H+ + 0.36 Hexadecanoate (n-C16:0) + 0.07 Hexadecenoate (n-C16:1) + 0.5 Octadecenoate (n-C18:1) + 0.02 Tetradecanoate (n-C14:0) + 0.05 Tetradecenoate (n-C14:1) + 0.02 Acyl-glycerophosphoethanolamine (E.coli) in the cytosol. Phosphlipase A (phosphatidylethanolamine), encoded by WP_017800665.1.
- H2O + 0.02 Acyl-glycerophosphoethanolamine (E.coli) => Sn-Glycero-3-phosphoethanolamine + H+ + 0.36 Hexadecanoate (n-C16:0) + 0.07 Hexadecenoate (n-C16:1) + 0.5 Octadecenoate (n-C18:1) + 0.02 Tetradecanoate (n-C14:0) + 0.05 Tetradecenoate (n-C14:1) in the cytosol. Lysophospholipase L (acyl-glycerophosphoethanolamine), encoded by WP_017800670.1.
- H2O + Undecaprenyl diphosphate => H+ + Phosphate + Undecaprenyl phosphate in the cytosol. Undecaprenyl-diphosphatase, encoded by WP_017799906.1 or WP_017801267.1.
- Undecaprenyl phosphate + Uridine 5''-diphospho-{beta}-4-deoxy-4-amino-L-arabinose => Undecaprenyl phosphate-4-amino-4-deoxy-L-arabinose + UDP in the cytosol. Undecaprenyl phosphate 4-amino-4-deoxy L-arabinose synthase, encoded by WP_017801751.1 or WP_017803022.1.
- H2O + Undecaprenyl diphosphate => H+ + Phosphate + Undecaprenyl phosphate in the periplasm. Undecaprenyl-diphosphatase (periplasm), encoded by WP_017799906.1 or WP_017801267.1.
- GDP-D-mannose + H2O => GMP + 2 H+ + D-Mannose 1-phosphate in the cytosol. GDP-mannose phyrophosphatase (EC 3.6.1.21), encoded by WP_017803253.1.
- GDP + H+ + D-Mannose 1-phosphate => GDP-D-mannose + Phosphate in the cytosol. Mannose-1-phosphate guanylyltransferase (GDP) (EC 2.7.7.22), encoded by WP_017800240.1.

Subsystem: Cell Envelope Biosynthesis